Gluconeogenesis in Nocardioides exalbidus

Class: Carbohydrate biosynthesis. Proteins placed by automatic annotation (unreviewed entries).

Member: phosphoenolpyruvate carboxykinase (GTP) (EC 4.1.1.32). Genes: pckG (SAMN04489844_1745, A0A1H4Q1X3), pckG (SAMN04489844_1747, A0A1H4Q278)
  oxaloacetate + GTP = phosphoenolpyruvate + GDP + CO2 [RHEA:10388]
Member: fructose-bisphosphatase (EC 3.1.3.11). Genes: SAMN04489844_0396 (A0A1H4K165)
  beta-D-fructose 1,6-bisphosphate + H2O = beta-D-fructose 6-phosphate + phosphate [RHEA:11064]
Member: glucose-6-phosphate isomerase (EC 5.3.1.9). Genes: pgi (SAMN04489844_3976, A0A1H4Z189)
  alpha-D-glucose 6-phosphate = beta-D-fructose 6-phosphate [RHEA:11816]
Member: triose-phosphate isomerase (EC 5.3.1.1). Genes: tpiA (SAMN04489844_3983, A0A1H4Z0E0)
  D-glyceraldehyde 3-phosphate = dihydroxyacetone phosphate [RHEA:18585]
Member: pyruvate carboxylase (EC 6.4.1.1). Genes: SAMN04489844_2606 (A0A1H4TUT3)
  hydrogencarbonate + pyruvate + ATP = oxaloacetate + ADP + phosphate + H(+) [RHEA:20844]
